Organism: Lotus japonicus
Source: MapMan bin assignment (MapMan store resource 543)

Deoxyhypusine synthase (1):
lotjagi1g1v0610600

Deoxyhypusine hydroxylase (1):
lotjagi1g1v0711400

MapMan bin: Protein biosynthesis > translation elongation > eEF5 poly-P/G elongation factor activity > regulatory eEF5 hypusination
Identifier: 17.4.3.2
Parent bin: Protein biosynthesis > translation elongation > eEF5 poly-P/G elongation factor activity
Child terms with annotated genes: Protein biosynthesis > translation elongation > eEF5 poly-P/G elongation factor activity > regulatory eEF5 hypusination > deoxyhypusine synthase (1); Protein biosynthesis > translation elongation > eEF5 poly-P/G elongation factor activity > regulatory eEF5 hypusination > deoxyhypusine hydroxylase (1)
